A KEGG organism pathway
Organism: Agrilus planipennis (emerald ash borer) (Eukaryotes > Animals > Insects > Coleoptera)
The steps and any description are KEGG's general ones. This genome's genes are matched to them by orthology.

[Interactions and regulation (reference wiring, genes placed by orthology)]
  mio group (mio, Nup44A, Wdr24, Wdr59, 108739449 [SEC13]) inhibits Iml1/Nprl2/Nprl3.
  Iml1/Nprl2/Nprl3 inhibits RagA-B.
  RagA-B binds RagC-D.
  gb/mnd/108742877 [SLC7A5] binds 112904114 [SLC3A2]/108736409 [SLC3A2].
  AMP activates AMPKalpha.
  AMPKalpha activates the complex of Tsc1/gig + TBC1d7 by phosphorylation.
  AMPKalpha inhibits Tor by phosphorylation.
  The complex of Tsc1/gig + TBC1d7 inhibits 108743790 [RHEB]/112903971 [RHEB].
  108743790 [RHEB]/112903971 [RHEB] activates Tor.
  Tor binds 108737098 [MLST8], 108737257 [RAPTOR] and Tti1.
  Tor activates Lpin and 108743836 [RPS6KB]/108741934 [RPS6KB] by phosphorylation.
  Tor inhibits Atg1 by phosphorylation.
  108743836 [RPS6KB]/108741934 [RPS6KB] activates eIF4B and RpS6/108735195 [RP-S6e] by phosphorylation.
  The complex of 112905692 [STK11]/108734202 [STK11] + Stlk + 108736330 [CAB39] activates AMPKalpha by phosphorylation.
  108735830 [SLC38A9] activates Lamtor1 group (Lamtor1, Lamtor2, Lamtor3, Lamtor4, Lamtor5).
  Lamtor1 group activates the complex of RagA-B + RagC-D.
  The complex of RagA-B + RagC-D activates Tor.
  Vha68-2 group (Vha68-2, Vha55, Vha44, Vha13, VhaSFD, 108734588 [ATPeV1D], 108734593 [ATPeV1D], 112903989 [ATPeV1E], 108733825 [ATPeV1E], 108735649 [ATPeV1F], 112904607 [ATPeV1F], 108742282 [ATPeV1G]) activates Lamtor1 group.
  108745077 [FNIP2] binds BHD.
  The complex of BHD + 108745077 [FNIP2] activates the complex of RagA-B + RagC-D.
  Skp2 inhibits RagA-B by ubiquitination.
  wg group (wg, Wnt6, Wnt2, Wnt10, 108735129 [WNT4], 108734763 [WNT5], 108741138 [WNT11]) activates the complex of 112904960 [FZD1_7] group (112904960 [FZD1_7], 108744327 [FZD1_7], 108744150 [FZD4], 112903843 [FZD5_8], 108738869 [FZD9_10]) + arr.
  The complex of 112904960 [FZD1_7] group + arr activates dsh.
  dsh inhibits 108740221 [GSK3B].
  108740221 [GSK3B] activates the complex of Tsc1/gig + TBC1d7 by phosphorylation.
  112904960 [FZD1_7] group binds arr.
  IKKbeta inhibits the complex of Tsc1/gig + TBC1d7 by phosphorylation.
  Pten inhibits Phosphatidylinositol-3,4,5-trisphosphate by phosphorylation.
  Phosphatidylinositol-3,4,5-trisphosphate activates Pdk1.
  Pdk1 activates 108737793 [AKT] by phosphorylation.
  108737793 [AKT] inhibits the complex of Tsc1/gig + TBC1d7 by phosphorylation.
  108741730 [INS] activates 108740223 [INSR]/108741146 [INSR]/108742676 [INSR].
  108740223 [INSR]/108741146 [INSR]/108742676 [INSR] activates drk and chico.
  drk activates Sos/112905260 [SOS].
  Sos/112905260 [SOS] activates Ras85D.
  Ras85D activates 108739255 [BRAF].
  108739255 [BRAF] activates Dsor1 by phosphorylation.
  Dsor1 activates rl by phosphorylation.
  rl activates S6kII by phosphorylation.
  rl inhibits the complex of Tsc1/gig + TBC1d7 by phosphorylation.
  S6kII inhibits the complex of Tsc1/gig + TBC1d7 by phosphorylation.
  chico activates Pi3K92E/112906114 [PIK3R1_2_3]/108741822 [PIK3R1_2_3] by phosphorylation.
  Pi3K92E/112906114 [PIK3R1_2_3]/108741822 [PIK3R1_2_3] activates Phosphatidylinositol-3,4,5-trisphosphate.
  Pi3K92E/112906114 [PIK3R1_2_3]/108741822 [PIK3R1_2_3] activates Tor by phosphorylation.
  Tor binds 108739892 [RICTOR].
  Tor activates Rho1 and Pkc53E by phosphorylation.
  108739892 [RICTOR] binds Sin1.
  108743836 [RPS6KB]/108741934 [RPS6KB] inhibits chico by phosphorylation.

[Genes]
  108742877: Y+L amino acid transporter 2-like [K13780]
  gb (108735644): Y+L amino acid transporter 2 [K13780]
  mnd (108740827): Y+L amino acid transporter 2 [K13780]
  112904114: maltase A1-like [K06519]
  108736409: maltase A1 isoform X1 [K06519]
  108735830: sodium-coupled neutral amino acid transporter 9 homolog [K14995]
  Vha68-2 (108738043): V-type proton ATPase catalytic subunit A [K02145; EC 7.1.2.2]
  Vha55 (108744975): V-type proton ATPase subunit B [K02147]
  Vha44 (108734460): V-type proton ATPase subunit C [K02148]
  108734588: V-type proton ATPase subunit D [K02149]
  108734593: V-type proton ATPase subunit D 1-like [K02149]
  112903989: V-type proton ATPase subunit E-like [K02150]
  108733825: V-type proton ATPase subunit E [K02150]
  108735649: V-type proton ATPase subunit F [K02151]
  112904607: V-type proton ATPase subunit F-like [K02151]
  Vha13 (108737015): V-type proton ATPase subunit G [K02152]
  108742282: V-type proton ATPase subunit G-like [K02152]
  VhaSFD (108736268): V-type proton ATPase subunit H isoform X1 [K02144]
  Lamtor1 (108738028): ragulator complex protein LAMTOR1 [K20397]
  Lamtor2 (108741869): ragulator complex protein LAMTOR2 homolog [K20398]
  Lamtor3 (108741063): ragulator complex protein LAMTOR3 [K04370]
  Lamtor4 (108732617): ragulator complex protein LAMTOR4 homolog [K20399]
  Lamtor5 (108737855): ragulator complex protein LAMTOR5 homolog [K16344]
  BHD (108740934): folliculin isoform X1 [K09594]
  108745077: uncharacterized protein LOC108745077 isoform X1 [K20401]
  RagA-B (108732930): ras-related GTP-binding protein A [K16185]
  RagC-D (108736643): ras-related GTP-binding protein C [K16186]
  mio (108744346): GATOR complex protein MIOS [K20407]
  Nup44A (108736192): nucleoporin SEH1 [K14299]
  Wdr24 (108744363): GATOR complex protein WDR24 [K20408]
  Wdr59 (108740828): GATOR complex protein WDR59 isoform X1 [K20409]
  108739449: protein SEC13 homolog [K14004]
  Iml1 (108740346): GATOR complex protein DEPDC5 [K20404]
  Nprl2 (108740436): GATOR complex protein NPRL2 isoform X1 [K20405]
  Nprl3 (108739931): GATOR complex protein NPRL3 isoform X1 [K20406]
  Skp2 (108744397): S-phase kinase-associated protein 2 [K03875]
  108737257: regulatory-associated protein of mTOR [K07204]
  Tor (108742376): serine/threonine-protein kinase Tor [K07203; EC 2.7.11.1]
  108737098: target of rapamycin complex subunit lst8 [K08266]
  Tti1 (108737220): TELO2-interacting protein 1 homolog [K20403]
  Lpin (112905356): phosphatidate phosphatase LPIN3 isoform X1 [K15728; EC 3.1.3.4]
  Atg1 (108736111): serine/threonine-protein kinase ULK2 isoform X1 [K08269; EC 2.7.11.1]
  108732910: eukaryotic translation initiation factor 4E-1A-like isoform X1 [K03259]
  eIF4EHP (108741200): eukaryotic translation initiation factor 4E type 2 [K03259]
  108743836: ribosomal protein S6 kinase beta-1-like [K04688; EC 2.7.11.1]
  108741934: ribosomal protein S6 kinase beta-1-like isoform X1 [K04688; EC 2.7.11.1]
  eIF4B (108733677): eukaryotic translation initiation factor 4B [K03258]
  108735195: 40S ribosomal protein S6-like [K02991]
  RpS6 (108735212): 40S ribosomal protein S6 [K02991]
  Stlk (108736413): STE20-related kinase adapter protein alpha [K08271]
  112905692: serine/threonine-protein kinase STK11-like isoform X1 [K07298; EC 2.7.11.1]
  108734202: serine/threonine-protein kinase STK11 isoform X1 [K07298; EC 2.7.11.1]
  108736330: protein Mo25 [K08272]
  AMPKalpha (108738700): 5'-AMP-activated protein kinase catalytic subunit alpha-2 [K07198; EC 2.7.11.31]
  Tsc1 (108741028): hamartin isoform X1 [K07206]
  gig (108737805): tuberin [K07207]
  TBC1d7 (108743253): TBC1 domain family member 7 isoform X1 [K20396]
  108743790: GTP-binding protein Rheb homolog [K07208]
  112903971: GTP-binding protein Rheb homolog [K07208]
  wg (108739209): protein Wnt-1 isoform X1 [K03209]
  108735129: protein Wnt-1-like [K00408]
  108734763: protein Wnt-5b [K00444]
  Wnt6 (108739210): protein Wnt-6 [K00445]
  Wnt2 (108735339): protein Wnt-7b [K00572]
  Wnt10 (108739205): protein Wnt-10b [K01357]
  108741138: protein Wnt-11b-1-like [K01384]
  112904960: frizzled-7-like [K02432]
  108744327: frizzled-7 [K02432]
  108744150: frizzled-4-like [K02354]
  112903843: frizzled-2 [K02375]
  108738869: frizzled-4-like isoform X1 [K02842]
  arr (108736362): low-density lipoprotein receptor-related protein 6 [K03068]
  dsh (108738927): segment polarity protein dishevelled homolog DVL-3 [K02353]
  108740221: glycogen synthase kinase-3 beta isoform X1 [K03083; EC 2.7.11.26]
  IKKbeta (108739858): inhibitor of nuclear factor kappa-B kinase subunit beta [K07209; EC 2.7.11.10]
  108741730: LIRP-like isoform X1 [K04526]
  108740223: insulin-like peptide receptor isoform X1 [K04527; EC 2.7.10.1]
  108741146: uncharacterized protein LOC108741146 [K04527; EC 2.7.10.1]
  108742676: insulin-like receptor [K04527; EC 2.7.10.1]
  drk (108737266): protein enhancer of sevenless 2B [K04364]
  112905260: protein son of sevenless-like [K03099]
  Sos (108743280): protein son of sevenless [K03099]
  Ras85D (108737639): ras-like protein 1 [K07827]
  108739255: raf homolog serine/threonine-protein kinase Raf [K04365; EC 2.7.11.1]
  Dsor1 (108735268): dual specificity mitogen-activated protein kinase kinase dSOR1 [K04368; EC 2.7.12.2]
  rl (108744488): mitogen-activated protein kinase 1 [K04371; EC 2.7.11.24]
  S6kII (108738538): ribosomal protein S6 kinase 2 beta isoform X1 [K04373; EC 2.7.11.1]
  chico (108734879): insulin receptor substrate 1 [K16172]
  112906114: phosphatidylinositol 3-kinase regulatory subunit gamma-like [K02649]
  108741822: uncharacterized protein LOC108741822 [K02649]
  Pi3K92E (108732483): phosphatidylinositol 4,5-bisphosphate 3-kinase catalytic subunit delta isoform [K00922; EC 2.7.1.153]
  Pten (108733636): phosphatidylinositol 3,4,5-trisphosphate 3-phosphatase and dual-specificity protein phosphatase PTEN isoform X1 [K01110; EC 3.1.3.16, 3.1.3.48, 3.1.3.67]
  Pdk1 (108742633): 3-phosphoinositide-dependent protein kinase 1 [K06276; EC 2.7.11.1]
  108737793: RAC serine/threonine-protein kinase isoform X2 [K04456; EC 2.7.11.1]
  Sin1 (108738360): stress-activated map kinase-interacting protein 1 [K20410]
  108739892: LOW QUALITY PROTEIN: rapamycin-insensitive companion of mTOR [K08267]
  Rho1 (108735442): ras-like GTP-binding protein Rho1 [K04513]
  Pkc53E (108734078): protein kinase C, brain isozyme isoform X1 [K02677; EC 2.7.11.13]

This pathway is mTOR signaling pathway - Agrilus planipennis (emerald ash borer).
KEGG pathway apln04150
Class: Environmental Information Processing > Signal transduction
